GDP-L-fucose biosynthesis via de novo pathway in Brevibacillus centrosporus

Class: Nucleotide-sugar biosynthesis. Proteins placed by automatic annotation (unreviewed entries).

Sub-pathway: GDP-L-fucose from GDP-alpha-D-mannose
Step 2 of 2: GDP-L-fucose synthase (EC 1.1.1.271). Genes: fcl (SAMN05518846_107145, A0A1I3VQW3), fcl (SAMN05518846_11634, A0A1I4AVC3)
  GDP-beta-L-fucose + NADP(+) = GDP-4-dehydro-alpha-D-rhamnose + NADPH + H(+) [RHEA:18885]
